Organism: Peribacillus loiseleuriae. Proteins placed by automatic annotation (unreviewed entries).

Sub-pathway: sn-glycerol 3-phosphate from glycerol
Step 1 of 1: glycerol kinase (EC 2.7.1.30). Genes: glpK (AC625_06020, A0A0K9GR02)
  glycerol + ATP = sn-glycerol 3-phosphate + ADP + H(+) [RHEA:21644]

Sub-pathway: glycerone phosphate from sn-glycerol 3-phosphate (anaerobic route)
Step 1 of 1: glycerol-3-phosphate dehydrogenase (EC 1.1.5.3). Genes: AC625_13875 (A0A0K9GUY9)
  a quinone + sn-glycerol 3-phosphate = dihydroxyacetone phosphate + a quinol [RHEA:18977]

Pathway: glycerol degradation via glycerol kinase pathway (polyol metabolism) in Peribacillus loiseleuriae.
